One subsystem of EMBL GEMs Acidovorax konjaci DSM 7481, a genome-scale metabolic model of Acidovorax konjaci DSM 7481: 3 reactions and 3 genes.
The model file names no subsystems; reactions are grouped by the subsystem or pathway that their identifiers have in BiGG, VMH, KEGG or MetaCyc, so a group may be only a fragment of its pathway.

1. HSDx, EC 1.1.1.3
   L-Homoserine + Nicotinamide adenine dinucleotide <-> L-Aspartate 4-semialdehyde + H+ + Nicotinamide adenine dinucleotide - reduced  (cytosol)
   Genes: WP_092949120.1

2. L-allo-Threonine Aldolase, EC 4.1.2.5
   L-Allo-threonine -> Acetaldehyde + Glycine  (cytosol)
   Genes: WP_092950322.1 or WP_092952121.1

3. Threonine aldolase, EC 4.1.2.5
   L-Threonine -> Acetaldehyde + Glycine  (cytosol)
   Genes: WP_092950322.1 or WP_092952121.1

Subsystem: Glycine, serine, alanine, and threonine metabolism